Membrane bioenergetics in Citreicella thiooxidans DSM 10146
Subsystem of EMBL GEMs Citreicella thiooxidans DSM 10146, a genome-scale metabolic model of Citreicella thiooxidans DSM 10146. It holds 3 reactions and 1 gene.
The model file names no subsystems; reactions are grouped by the subsystem or pathway that their identifiers have in BiGG, VMH, KEGG or MetaCyc, so a group may be only a fragment of its pathway.

- FMN + H+ + NADPH => NADP+ + Flavin mononucleotide reduced in the cytosol. FMN reductase  NADPH dependent, no gene assigned.
- 4 H+ [cytosol] + 0.5 O2 [cytosol] + Menaquinol 7 [cytosol] => H2O [cytosol] + 4 H+ [extracellular space] + Menaquinone 7 [cytosol]. Menauinol oxidase  72 protons, no gene assigned.
- H+ + NADH + Menaquinone 7 => NAD+ + Menaquinol 7 in the cytosol. NADH dehydrogenase  Menaquinone 7  no proton, encoded by BLQ77_RS08860 [WP_089958033_1].